Pathway: Sulfur metabolism - Streptomyces yunnanensis
KEGG pathway syun00920
Organism: Streptomyces yunnanensis (Prokaryotes > Bacteria > Actinomycetota > Streptomyces)
Derived from the reference map by orthology, which does not show that the pathway is active here.
Class: Metabolism > Energy metabolism

Assimilatory sulfate reduction, sulfate => H2S (module M00176, complete in this genome):
(1) Sulfate <=> Adenylyl sulfate. ATP + Sulfate <=> Diphosphate + Adenylyl sulfate (R00529, EC 2.7.7.4). Catalysed by sulfate adenylyltransferase subunit 1: MOV08_11440; sulfate adenylyltransferase subunit 2: cysD (MOV08_11435).
(2) Adenylyl sulfate => 3'-Phosphoadenylyl sulfate. ATP + Adenylyl sulfate <=> ADP + 3'-Phosphoadenylyl sulfate (R00509, EC 2.7.1.25). Catalysed by adenylylsulfate kinase: cysC (MOV08_11430).
(3) 3'-Phosphoadenylyl sulfate => Sulfite. Thioredoxin + 3'-Phosphoadenylyl sulfate <=> Thioredoxin disulfide + Sulfite + Adenosine 3',5'-bisphosphate (R02021, EC 1.8.4.8). Catalysed by phosphoadenosine phosphosulfate reductase: MOV08_11425.
(4) Sulfite <=> Hydrogen sulfide. Hydrogen sulfide + 3 NADP+ + 3 H2O <=> Sulfite + 3 NADPH + 3 H+ (R00858, EC 1.8.1.2). Catalysed by sulfite reductase (NADPH) flavoprotein alpha-component: MOV08_02460. Alternatively: Hydrogen sulfide + 6 Oxidized ferredoxin + 3 H2O <=> Sulfite + 6 Reduced ferredoxin + 6 H+ (R00859, EC 1.8.7.1). Catalysed by sulfite reductase (ferredoxin): MOV08_11415.

Further reactions:
- O-Succinyl-L-homoserine + Hydrogen sulfide => Succinate + L-Homocysteine. O-Succinyl-L-homoserine + Hydrogen sulfide <=> L-Homocysteine + Succinate (R01288, EC 2.5.1.48). Catalysed by cystathionine gamma-synthase: MOV08_16510.
- Hydrogen sulfide => Polysulfide. n Hydrogen sulfide + n Quinone <=> Polysulfide + n Hydroquinone (R10152, EC 1.8.5.4). Catalysed by sulfide:quinone oxidoreductase: MOV08_24520.
- Thiosulfate => Sulfite. Thiosulfate + Cyanide ion <=> Sulfite + Thiocyanate (R01931, EC 2.8.1.1). Catalysed by thiosulfate/3-mercaptopyruvate sulfurtransferase: MOV08_09420, MOV08_12220, MOV08_18440.
- Taurine => Sulfite. Taurine + 2-Oxoglutarate + Oxygen <=> Sulfite + Aminoacetaldehyde + Succinate + CO2 (R05320, EC 1.14.11.17). Catalysed by taurine dioxygenase: MOV08_27940.
- Alkanesulfonate => Sulfite. Alkanesulfonate + Reduced FMN + Oxygen <=> Aldehyde + FMN + Sulfite + H2O (R07210, EC 1.14.14.5). Catalysed by FMN reductase: ssuE (MOV08_09445); alkanesulfonate monooxygenase: MOV08_07885, MOV08_32300.
- Methanesulfonic acid => Sulfite. Methanesulfonic acid + Reduced FMN + Oxygen <=> FMN + Sulfite + H2O + Formaldehyde (R10206, EC 1.14.14.34, 1.14.14.5). Catalysed by FMN reductase: ssuE; alkanesulfonate monooxygenase: MOV08_07885, MOV08_32300.

Other genes on the map:
- MOV08_07880: ABC transporter substrate-binding protein [K15553]
- MOV08_11445: aliphatic sulfonate ABC transporter substrate-binding protein [K15553]
- MOV08_36420: ABC transporter substrate-binding protein [K15553]
- MOV08_07870: ABC transporter permease [K15554]
- MOV08_11455: ABC transporter permease [K15554]
- MOV08_36415: ABC transporter permease [K15554]
- MOV08_07875: ABC transporter ATP-binding protein [K15555; EC 7.6.2.14]
- MOV08_11450: ABC transporter ATP-binding protein [K15555; EC 7.6.2.14]
- MOV08_36410: ABC transporter ATP-binding protein [K15555; EC 7.6.2.14]

Modules complete in this genome:
- Assimilatory sulfate reduction, sulfate => H2S (M00176)
